Protein translocation > endoplasmic reticulum > co-translational insertion system > accessory component TPR7
Aegilops tauschii, MapMan bin assignment (PLAZA 5.0)

Identifier: 23.3.1.6
Parent bin: Protein translocation > endoplasmic reticulum > co-translational insertion system

Genes assigned to this bin (4):
AET2Gv20560200, AET6Gv20037100, AET7Gv20916500, AET7Gv20916600
